MapMan bin: Solute transport > channels > chloride anion channel (VCCN)
Species: Micromonas commoda
Database: MapMan bin assignment (PLAZA 5.0)
Identifier: 24.3.8
Parent bin: Solute transport > channels

Genes assigned to this bin (3):
- MCO01G007
- MCO01G232
- MCO09G357
